Organism: Temnothorax longispinosus. Proteins placed by automatic annotation (unreviewed entries).

Other members. Genes: DBV15_09132 (A0A4S2KBQ2), DBV15_06332 (A0A4S2KNN0)

Pathway: glycogen metabolism (glycan biosynthesis) in Temnothorax longispinosus.
